Terpenoid backbone biosynthesis - Nanohaloarchaea archaeon SG9
KEGG pathway nac00900
Organism: Nanohaloarchaea archaeon SG9 (Prokaryotes > Archaea > Methanobacteriota > unclassified Nanohaloarchaea)
Genes are placed on KEGG's reference pathway by orthology. The organism may not use every step.
Class: Metabolism > Metabolism of terpenoids and polyketides

Terpenoids, also known as isoprenoids, are a large class of natural products consisting of isoprene (C5) units. There are two biosynthetic pathways, the mevalonate pathway and the non-mevalonate pathway or the MEP/DOXP pathway, for the terpenoid building blocks: isopentenyl diphosphate (IPP) and dimethylallyl diphosphate (DMAPP). The action of prenyltransferases then generates higher-order building blocks: geranyl diphosphate (GPP), farsenyl diphosphate (FPP), and geranylgeranyl diphosphate (GGPP), which are the precursors of monoterpenoids (C10), sesquiterpenoids (C15), and diterpenoids (C20), respectively. Condensation of these building blocks gives rise to the precursors of sterols (C30) and carotenoids (C40). The MEP/DOXP pathway is absent in higher animals and fungi, but in green plants the MEP/DOXP and mevalonate pathways co-exist in separate cellular compartments. The MEP/DOXP pathway, operating in the plastids, is responsible for the formation of essential oil monoterpenes and linalyl acetate, some sesquiterpenes, diterpenes, and carotenoids and phytol. The mevalonate pathway, operating in the cytosol, gives rise to triterpenes, sterols, and most sesquiterpenes.

## C10-C20 isoprenoid biosynthesis, bacteria (module M00364, partly present)
1. Dimethylallyl diphosphate + Isopentenyl diphosphate => Geranyl diphosphate. Dimethylallyl diphosphate + Isopentenyl diphosphate <=> Diphosphate + Geranyl diphosphate (R01658, EC 2.5.1.1). Catalysed by geranylgeranyl diphosphate synthase, type I: AQV86_02990.
2. Geranyl diphosphate + Isopentenyl diphosphate => trans,trans-Farnesyl diphosphate. Geranyl diphosphate + Isopentenyl diphosphate <=> Diphosphate + trans,trans-Farnesyl diphosphate (R02003, EC 2.5.1.10). Catalysed by geranylgeranyl diphosphate synthase, type I: AQV86_02990.
3. trans,trans-Farnesyl diphosphate + Isopentenyl diphosphate => Geranylgeranyl diphosphate. trans,trans-Farnesyl diphosphate + Isopentenyl diphosphate <=> Diphosphate + Geranylgeranyl diphosphate (R02061, EC 2.5.1.29). Catalysed by geranylgeranyl diphosphate synthase, type I: AQV86_02990.
